Organism: Petunia axillaris
Source: MapMan bin assignment (PLAZA 5.0)

Genes assigned to this bin (1):
- Peaxi162Scf00360g00616

MapMan bin: Protein modification > targeting peptide maturation > endomembrane system > SPC endoplasmic signal peptidase complex > component SPCs2
Identifier: 18.11.1.1.3
Parent bin: Protein modification > targeting peptide maturation > endomembrane system > SPC endoplasmic signal peptidase complex
